# Lysine degradation - Aquimarina sp. BL5
KEGG pathway aqb00310
Organism: Aquimarina sp. BL5 (Prokaryotes > Bacteria > Bacteroidota > Aquimarina)
Genes are placed on KEGG's reference pathway by orthology. The organism may not use every step.
Class: Metabolism > Amino acid metabolism

Reactions
  5-Oxopentanoate <=> Glutarate. 5-Oxopentanoate + NAD+ + H2O <=> Glutarate + NADH + H+ (R02401, EC 1.2.1.20). Catalysed by succinate-semialdehyde dehydrogenase / glutarate-semialdehyde dehydrogenase: D1818_01265.
  Glutaryl-CoA => Crotonoyl-CoA. Glutaryl-CoA + Electron-transferring flavoprotein <=> Crotonoyl-CoA + Reduced electron-transferring flavoprotein + CO2 (R02488, EC 1.3.8.6). Catalysed by glutaryl-CoA dehydrogenase: D1818_16840.
  Acetoacetyl-CoA => Acetyl-CoA. 2 Acetyl-CoA <=> CoA + Acetoacetyl-CoA (R00238, EC 2.3.1.9). Catalysed by acetyl-CoA C-acetyltransferase: D1818_01635.
  L-2-Aminoadipate 6-semialdehyde <=> L-2-Aminoadipate (R13037). Catalysed by L-aminoadipate-semialdehyde dehydrogenase: D1818_13960.
  [Dihydrolipoyllysine-residue succinyltransferase] S-glutaryldihydrolipoyllysine => Glutaryl-CoA. Glutaryl-CoA + Enzyme N6-(dihydrolipoyl)lysine <=> CoA + [Dihydrolipoyllysine-residue succinyltransferase] S-glutaryldihydrolipoyllysine (R02571, EC 2.3.1.61). Catalysed by 2-oxoglutarate dehydrogenase E2 component (dihydrolipoamide succinyltransferase): D1818_12125, D1818_18230, D1818_21620.
  Enzyme N6-(dihydrolipoyl)lysine => Enzyme N6-(lipoyl)lysine. Enzyme N6-(dihydrolipoyl)lysine + NAD+ <=> Enzyme N6-(lipoyl)lysine + NADH + H+ (R07618, EC 1.8.1.4). Catalysed by dihydrolipoyl dehydrogenase: lpdA (D1818_01435), lpdA (D1818_04205).
  4-Trimethylammoniobutanal => 4-Trimethylammoniobutanoate. 4-Trimethylammoniobutanal + NAD+ + H2O <=> 4-Trimethylammoniobutanoate + NADH + H+ (R03283, EC 1.2.1.3). Catalysed by aldehyde dehydrogenase (NAD+): D1818_08930.
